Enterobacterial common antigen biosynthesis in Citrobacter telavivensis

Class: Bacterial outer membrane biogenesis. Proteins placed by automatic annotation (unreviewed entries).

Member: dTDP-4-amino-4,6-dideoxygalactose transaminase (EC 2.6.1.59). Genes: rffA (GBB84_22505, A0A6L5EDV5)
  dTDP-4-amino-4,6-dideoxy-alpha-D-galactose + 2-oxoglutarate = dTDP-4-dehydro-6-deoxy-alpha-D-glucose + L-glutamate [RHEA:10368]
Member: UDP-N-acetylglucosamine 2-epimerase (non-hydrolyzing) (EC 5.1.3.14). Genes: wecB (GBB84_22530, A0A6L5EDX5)
  UDP-N-acetyl-alpha-D-glucosamine = UDP-N-acetyl-alpha-D-mannosamine [RHEA:17213]
Member: UDP-N-acetyl-D-mannosamine dehydrogenase (EC 1.1.1.336). Genes: wecC (GBB84_22525, A0A6L5EEQ6)
  UDP-N-acetyl-alpha-D-mannosamine + 2 NAD(+) + H2O = UDP-N-acetyl-alpha-D-mannosaminouronate + 2 NADH + 3 H(+) [RHEA:25780]
Member: UDP-N-acetylglucosamine--undecaprenyl-phosphate N-acetylglucosaminephosphotransferase (EC 2.7.8.33). Genes: wecA (GBB84_22540, A0A6L5EDV8)
  di-trans,octa-cis-undecaprenyl phosphate + UDP-N-acetyl-alpha-D-glucosamine = N-acetyl-alpha-D-glucosaminyl-di-trans,octa-cis-undecaprenyl diphosphate + UMP [RHEA:28090]
Member: lipopolysaccharide N-acetylmannosaminouronosyltransferase (EC 2.4.1.180). Genes: rffM (GBB84_22485, A0A6L5EG24)
  UDP-N-acetyl-alpha-D-mannosaminouronate + N-acetyl-alpha-D-glucosaminyl-di-trans,octa-cis-undecaprenyl diphosphate = beta-D-ManNAcA-(1->4)-alpha-D-GlcNAc-di-trans,octa-cis-undecaprenyl diphosphate + UDP + H(+) [RHEA:28366]
Member: TDP-N-acetylfucosamine:lipid II N-acetylfucosaminyltransferase (EC 2.4.1.325). Genes: wecF (GBB84_22495, A0A6L5EG44)
  beta-D-ManNAcA-(1->4)-alpha-D-GlcNAc-di-trans,octa-cis-undecaprenyl diphosphate + dTDP-4-acetamido-4,6-dideoxy-alpha-D-galactose = alpha-D-FucNAc4-(1->4)-beta-D-ManNAcA-(1->4)-D-GlcNAc-undecaprenyl diphosphate + dTDP + H(+) [RHEA:28759]
Member: dTDP-4-amino-4,6-dideoxy-D-galactose acyltransferase (EC 2.3.1.210). Genes: rffC (GBB84_22510, A0A6L5EGX7)
  dTDP-4-amino-4,6-dideoxy-alpha-D-galactose + acetyl-CoA = dTDP-4-acetamido-4,6-dideoxy-alpha-D-galactose + CoA + H(+) [RHEA:34443]
Other members. Genes: wecH (GBB84_14775, A0A6L5EC72), wzyE (GBB84_22490, A0A6L5EDU4), wzxE (GBB84_22500, A0A6L5EEA4), wzzE (GBB84_22535, A0A6L5EG35)
